One subsystem of AGORA2 Lactobacillus paracasei subsp paracasei Lpp46, a genome-scale metabolic model of Lactobacillus paracasei subsp paracasei Lpp46, version 2.01: 11 reactions and 22 genes.
Reactions are grouped by the subsystem they have in other AGORA2 strains.

1. 2-Hydroxybutyrate:NAD+ Oxidoreductase, EC 1.1.1.27
   2-Hydroxybutyrate + NAD+ <-> 2-Oxobutanoate + H+ + NADH  (cytoplasm)
   Genes: WP_003563599.1 or LPP46_RS02925 or LPP46_RS12390 or LPP46_RS00880 or LPP46_RS08690 or WP_003662706.1

2. 2-Oxobutanoate formate lyase, EC 2.3.1.54
   2-Oxobutanoate + CoA -> Formate + Propanoyl-CoA  (cytoplasm)
   Genes: LPP46_RS08280

3. Propanoyl-CoA:acetyl-CoA C-acyltransferase
   choloyl-CoA(4-) + Propanoyl-CoA <-> 3alpha,7alpha,12alpha-trihydroxy-24-oxo-5beta-cholestan-26-oyl-CoA(4-) + CoA  (cytoplasm)
   Genes: LPP46_RS05120

4. Phosphate acetyltransferase, EC 2.3.1.8
   phosphate + Propanoyl-CoA -> CoA + Propanoyl phosphate  (cytoplasm)
   Genes: WP_003578382.1 or LPP46_RS10960

5. Propionate kinase, EC 2.7.2.1
   ADP + Propanoyl phosphate <-> ATP + Propionate  (cytoplasm)
   Genes: LPP46_RS09725 or WP_003566891.1 or LPP46_RS02315 or WP_003562823.1

6. S 2 Methyl 3 oxopropanoyl CoA pyruvate carboxyltransferase
   (S)-methylmalonyl-CoA(5-) + Pyruvate <-> Oxaloacetate + Propanoyl-CoA  (cytoplasm)
   Genes: WP_003575122.1 or LPP46_RS08070

7. Malonyl CoA pyruvate carboxytransferase
   Malonyl-CoA + Pyruvate <-> Acetyl-CoA + Oxaloacetate  (cytoplasm)
   Genes: WP_003575122.1 or LPP46_RS08070

8. Acetoacetyl Coenzyme A:Acetate Coa-Transferase, EC 6.2.1.16
   Acetoacetate + ATP + CoA -> Acetoacetyl-CoA + AMP + Diphosphate  (cytoplasm)
   Genes: unknown gene and LPP46_RS06245

9. ATP:branched-chain-fatty-acid 1-phosphotransferase
   ATP + H+ + Isobutyrate, 2-Methylpropanoate <-> 2-Methylpropanoyl phosphate + ADP  (cytoplasm)
   Genes: WP_003562667.1 or WP_003659435.1

10. (S)-Methylmalonyl-CoA hydrolase
   H2O + (S)-methylmalonyl-CoA(5-) <-> Methylmalonate + CoA + H+  (cytoplasm)
   Genes: LPP46_RS10215

11. 3-Oxopropanoate:NADP+ oxidoreductase (decarboxylating, CoA-acetylating)
   CoA + 3-oxopropanoate + NADP+ <-> H+ + Malonyl-CoA + NADPH  (cytoplasm)
   Genes: LPP46_RS11695 or WP_003562670.1

Genes: WP_003563599.1, LPP46_RS02925, LPP46_RS12390, LPP46_RS00880, LPP46_RS08690, WP_003662706.1, LPP46_RS06245, WP_003562667.1, WP_003659435.1, WP_003575122.1, LPP46_RS08070, LPP46_RS10215, LPP46_RS11695, WP_003562670.1, LPP46_RS08280, LPP46_RS09725, WP_003566891.1, LPP46_RS02315, WP_003562823.1, LPP46_RS05120, WP_003578382.1, LPP46_RS10960

Subsystem: Propanoate metabolism